EMBL GEMs Clostridium thermoalcaliphilum DSM 7309: Pentose phosphate pathway
Organism: Clostridium thermoalcaliphilum DSM 7309
8 reactions and 7 genes.
The model file names no subsystems; reactions are grouped by the subsystem or pathway that their identifiers have in BiGG, VMH, KEGG or MetaCyc, so a group may be only a fragment of its pathway.

reaction | equation | compartment | EC | gene rule | PMID
Glucose 6 phosphate isomerase | D-Glucose 6-phosphate ⇌ Beta D glucose 6 phosphate | cytosol | 5.3.1.9 | WP_079411369.1 | -
Ribose-5-phosphate isomerase | Alpha-D-Ribose 5-phosphate ⇌ D-Ribulose 5-phosphate | cytosol | 5.3.1.6 | WP_079412826.1 | -
Ribulose 5-phosphate 3-epimerase | D-Ribulose 5-phosphate ⇌ D-Xylulose 5-phosphate | cytosol | 5.1.3.1 | WP_079410307.1 | -
Transketolase | Alpha-D-Ribose 5-phosphate + D-Xylulose 5-phosphate ⇌ Glyceraldehyde 3-phosphate + Sedoheptulose 7-phosphate | cytosol | 2.2.1.1 | WP_079412769.1 and WP_079412771.1 | -
Transaldolase | Glyceraldehyde 3-phosphate + Sedoheptulose 7-phosphate ⇌ D-Erythrose 4-phosphate + D-Fructose 6-phosphate | cytosol | 2.2.1.2 | WP_079412844.1 | -
Sedoheptulose 1,7-bisphosphate D-glyceraldehyde-3-phosphate-lyase | Sedoheptulose 1,7-bisphosphate ⇌ Dihydroxyacetone phosphate + D-Erythrose 4-phosphate | cytosol | 4.1.2.13 | - | -
Transketolase | D-Erythrose 4-phosphate + D-Xylulose 5-phosphate ⇌ D-Fructose 6-phosphate + Glyceraldehyde 3-phosphate | cytosol | 2.2.1.1 | WP_079412769.1 and WP_079412771.1 | -
Phosphofructokinase (s7p) | ATP + Sedoheptulose 7-phosphate → ADP + H+ + Sedoheptulose 1,7-bisphosphate | cytosol | 2.7.1.11 | WP_079413264.1 | -

Genes: WP_079411369.1, WP_079413264.1, WP_079410307.1, WP_079412826.1, WP_079412844.1, WP_079412769.1, WP_079412771.1